Pathway: beta-Alanine metabolism - Methylomonas rapida
KEGG pathway mrp00410
Organism: Methylomonas rapida (Prokaryotes > Bacteria > other Gammaproteobacteria > Methylomonas)
Derived from the reference map by orthology, which does not show that the pathway is active here.
Only part of this genome's gene assignments is listed here.
Class: Metabolism > Metabolism of other amino acids

## Reactions
  beta-Alanine => Pantothenate. ATP + (R)-Pantoate + beta-Alanine <=> AMP + Diphosphate + Pantothenate (R02473, EC 6.3.2.1). Catalysed by pantoate--beta-alanine ligase: panC (NM686_001085).
  L-Aspartate => beta-Alanine. L-Aspartate <=> beta-Alanine + CO2 (R00489, EC 4.1.1.11). Catalysed by aspartate 1-decarboxylase: NM686_001080.
